Pathway: DNA replication - Aspergillus oryzae
KEGG pathway aor03030
Organism: Aspergillus oryzae (Eukaryotes > Fungi > Ascomycetes > Eurotiomycetes)
Projected from a reference pathway through KEGG orthologs, so not all of it need apply to this organism.
Class: Genetic Information Processing > Replication and repair

## Genes
  unnamed protein product (AO090012000971): ribonuclease H [K03469; EC 3.1.26.4]
  unnamed protein product (AO090001000751): single-stranded DNA-binding replication protein A (RPA), large (70 kD) subunit and related ssDNA-binding proteins [K07466]
  unnamed protein product (AO090003000846): DNA polymerase delta processivity factor (proliferating cell nuclear antigen) [K04802]
  unnamed protein product (AO090009000423): DNA replication helicase [K10742; EC 5.6.2.3, 3.1.-.-]
  unnamed protein product (AO090020000077): 5'-3' exonuclease [K04799; EC 3.1.-.-]
  unnamed protein product (AO090011000796): ATP-dependent DNA ligase I [K10747; EC 6.5.1.1, 6.5.1.6, 6.5.1.7]
  unnamed protein product (AO090011000559): DNA polymerase alpha, catalytic subunit [K02320; EC 2.7.7.7]
  unnamed protein product (AO090120000422): DNA polymerase alpha-primase complex, polymerase-associated subunit B [K02321]
  unnamed protein product (AO090005001360): eukaryotic-type DNA primase, catalytic (small) subunit [K02684; EC 2.7.7.102]
  unnamed protein product (AO090005000759): eukaryotic-type DNA primase, large subunit [K02685]
  unnamed protein product (AO090102000174): DNA polymerase delta, catalytic subunit [K02327; EC 2.7.7.7]
  unnamed protein product (AO090102000153): predicted protein [K03504]
  unnamed protein product (AO090023000217): predicted protein [K03505]
  unnamed protein product (AO090005001292): DNA polymerase epsilon, catalytic subunit A [K02324; EC 2.7.7.7]
  unnamed protein product (AO090001000736): DNA polymerase epsilon, subunit B [K02325; EC 2.7.7.7]
  unnamed protein product (AO090012000727): DNA replication licensing factor, MCM2 component [K02540; EC 5.6.2.3]
  unnamed protein product (AO090003000958): DNA replication licensing factor, MCM3 component [K02541; EC 5.6.2.3]
  unnamed protein product (AO090011000793): DNA replication licensing factor, MCM4 component [K02212; EC 5.6.2.3]
  unnamed protein product (AO090102000366): DNA replication licensing factor, MCM5 component [K02209; EC 5.6.2.3]
  unnamed protein product (AO090010000439): DNA replication licensing factor, MCM6 component [K02542; EC 5.6.2.3]
  unnamed protein product (AO090011000622): DNA replication licensing factor, MCM7 component [K02210; EC 5.6.2.3]
  unnamed protein product (AO090023000503): single-stranded DNA-binding replication protein A (RPA), medium (30 kD) subunit [K10739]
  unnamed protein product (AO090026000424): replication factor C, subunit RFC1 (large subunit) [K10754]
  unnamed protein product (AO090005001441): replication factor C, subunit RFC4 [K10755]
  unnamed protein product (AO090701000034): replication factor C, subunit RFC2 [K10755]
  unnamed protein product (AO090003001337): replication factor C, subunit RFC5 [K10756]
  unnamed protein product (AO090026000422): replication factor C, subunit RFC3 [K10756]
  unnamed protein product (AO090012001012): ribonuclease HI [K10743; EC 3.1.26.4]
  unnamed protein product (AO090001000668): predicted protein [K10745]
